Serine biosynthesis in Pigmentiphaga H8

Genome GCF_003854895.1 (Betaproteobacteria); 4 of 4 orthologous groups present.

- SerA, Phosphoglycerate dehydrogenase (COG0111; EC 1.1.1.95): EGT29_RS03415 (WP_124687700.1, 326 aa), EGT29_RS03580 (WP_124687726.1, 399 aa), EGT29_RS07490 (WP_124688427.1, 363 aa), EGT29_RS12760 (WP_124689351.1, 318 aa), EGT29_RS14790 (WP_124689706.1, 330 aa), EGT29_RS17615 (WP_124690194.1, 321 aa), EGT29_RS19375 (WP_124690506.1, 311 aa), EGT29_RS19860 (WP_124690592.1, 333 aa), EGT29_RS23190 (WP_124691201.1, 336 aa), EGT29_RS25495 (WP_238160497.1, 306 aa), EGT29_RS26165 (WP_161567986.1, 354 aa), EGT29_RS27820 (WP_124692046.1, 328 aa)
  (2R)-3-phosphoglycerate + NAD(+) = 3-phosphooxypyruvate + NADH + H(+)
- SerC, Phosphoserine aminotransferase (COG1932; EC 2.6.1.52): EGT29_RS08730 (WP_124688652.1, 376 aa)
  (1) O-phospho-L-serine + 2-oxoglutarate = 3-phosphooxypyruvate + L-glutamate. (2) 4-(phosphooxy)-L-threonine + 2-oxoglutarate = (R)-3-hydroxy-2-oxo-4-phosphooxybutanoate + L-glutamate
- SerB, Phosphoserine phosphatase (COG0560; EC 3.1.3.3): EGT29_RS13110 (WP_124689417.1, 286 aa), EGT29_RS19825 (WP_124690585.1, 230 aa)
  (1) O-phospho-L-serine + H2O = L-serine + phosphate. (2) O-phospho-D-serine + H2O = D-serine + phosphate
- GlyA, Glycine/serine hydroxymethyltransferase (COG0112; EC 2.1.2.1): EGT29_RS22475 (WP_124691069.1, 415 aa)
  (6R)-5,10-methylene-5,6,7,8-tetrahydrofolate + glycine + H2O = (6S)-5,6,7,8-tetrahydrofolate + L-serine
